Myo-inositol degradation into D-glucuronate in Pterocles gutturalis

Class: Polyol metabolism. Proteins placed by automatic annotation (unreviewed entries).

Sub-pathway: D-glucuronate from myo-inositol
Step 1 of 1: inositol oxygenase (EC 1.13.99.1). Genes: N339_07854 (A0A093CHD3)
  myo-inositol + O2 = D-glucuronate + H2O + H(+) [RHEA:23696]
